One CAZy family.
Known Activities: Modules of approx. 50 residues. The cellulose-binding function has been demonstrated in one case.
3D Structure Status: OB-fold

The entry described above is Carbohydrate-Binding Module family CBM10.